EMBL GEMs Leadbetterella byssophila DSM 17132: genome-scale metabolic model of Leadbetterella byssophila DSM 17132
Built automatically with CarveMe from the RefSeq genome (Machado et al. 2018, PMID 30192979).

The model has 1520 reactions, 1111 metabolites and 629 genes. Metabolites by compartment: cytosol 789, periplasm 162, extracellular space 160.
The model file names no subsystems; reactions are grouped by the subsystem or pathway that their identifiers have in BiGG, VMH, KEGG or MetaCyc, so a group may be only a fragment of its pathway.

Subsystems (reactions, genes):
- Exchange and demand reactions: 160, 0
- Cell Envelope Biosynthesis: 124, 36
- Cofactor and Prosthetic Group Biosynthesis: 116, 93
- Nucleotide Salvage Pathway: 95, 46
- Glycerophospholipid metabolism: 89, 15
- Transport, Inner Membrane: 87, 24
- Alternate Carbon Metabolism: 80, 66
- Transport, Outer Membrane Porin: 68, 4
- Transport: 51, 20
- Membrane Lipid Metabolism: 48, 27
- Transport, extracellular: 36, 28
- Transport, Outer Membrane: 25, 8
- Murein Recycling: 25, 14
- Arginine and proline metabolism: 24, 22
- Inorganic Ion Transport and Metabolism: 23, 13
- Purine and Pyrimidine Biosynthesis: 22, 20
- Glycolysis / Gluconeogenesis: 20, 25
- Valine, leucine, and isoleucine metabolism: 19, 16
- Tyrosine, Tryptophan, and Phenylalanine Metabolism: 19, 20
- Lysine metabolism: 16, 8
- Reactions with no subsystem: 16, 11
- Methionine Metabolism: 15, 13
- Histidine metabolism: 14, 13
- Oxidative Phosphorylation: 14, 14
- Folate Metabolism: 13, 11
- Citric Acid Cycle: 11, 13
- Threonine and Lysine Metabolism: 11, 14
- Amino acids and related molecules: 11, 7
- Lipopolysaccharide Biosynthesis / Recycling: 11, 11
- Murein Biosynthesis: 11, 6
- Pentose phosphate pathway: 10, 9
- Membrane Metabolism: 10, 1
- Nitrogen metabolism: 9, 5
- Cysteine Metabolism: 9, 12
- Alanine and Aspartate Metabolism: 8, 10
- Glycine and Serine Metabolism: 8, 12
- Lipids: 7, 7
- 4 hydroxyphenylacetate catabolism: 6, 3
- Tyrosine metabolism: 6, 4
- Pyruvate metabolism: 6, 5
- Amino Acid Metabolism: 6, 5
- Carbohydrates and related molecules: 6, 5
- Xylan Metabolism: 6, 5
- Anaplerotic Reactions: 5, 6
- NAD Metabolism: 5, 3
- Lysine biosynthesis: 4, 3
- Methylglyoxal Metabolism: 4, 5
- Pyrimidine metabolism: 4, 3
- Valine, leucine and isoleucine degradation: 4, 2
- Fatty Acid Metabolism: 4, 1
- Fatty acid synthesis: 4, 2
- Glutamate metabolism: 4, 6
- Glyoxylate and dicarboxylate metabolism: 4, 3
- Vitamins and Cofactor Biosynthesis: 4, 2
- Fatty Acid Degradation: 3, 4
- Propanoate metabolism: 3, 4
- Butanoate metabolism: 3, 3
- Nucleotides and nucleic acids: 3, 1
- Nucleotide Metabolism: 3, 3
- Sulfur metabolism: 3, 3
- Starch and sucrose metabolism: 3, 4
- Other Amino Acid Metabolism: 3, 3
- Fatty acid activation: 3, 1
- Central Metabolism: 3, 6
- Galactose metabolism: 3, 1
- Glycine, serine, alanine, and threonine metabolism: 3, 3
- TCA cycle: 2, 3
- Glycerolipid metabolism: 2, 4
- 1 2 Propanediol Catabolism: 2, 1
- Redox Metabolism: 2, 3
- Alternate Carbon and Nitrogen source, Amines and Polyamines Metabolism: 2, 1
- Aromatic Compound degradation: 2, 1
- Membrane bioenergetics: 2, 1
- Purine metabolism: 2, 1
- Riboflavin metabolism: 2, 2
- Terpenoid backbone biosynthesis: 2, 1
- Glucan Metabolism: 2, 3
- Glutathione metabolism: 2, 1
- Laminarine Metabolism: 2, 3
- Biomass and maintenance functions: 2, 3
- Gluconeogenesis: 2, 1
- Fructose and mannose metabolism: 2, 1
- Glycogen and sucrose metabolism: 2, 2
- Ubiquinone and other terpenoid-quinone biosynthesis: 1, 1
- Carbohydrate Metabolism: 1, 0
- Nucleotides: 1, 1
- IMP Biosynthesis: 1, 2
- Stickland Reaction: 1, 1
- Starch metabolism: 1, 1
- Phenylalanine, tyrosine and tryptophan biosynthesis: 1, 2
- Transport, ABC system: 1, 0
- Folate biosynthesis: 1, 2
- UTP/CTP de novo Synthesis: 1, 1
- Tetrahydrobiopterin: 1, 1
- Methane metabolism: 1, 0
- Glycolysis: 1, 2
- Glycine, serine and threonine metabolism: 1, 0
- One carbon pool by folate: 1, 1
- Glyoxylate Metabolism: 1, 1
- Glycogen Metabolism: 1, 1
- ICIT transport: 1, 1
- Fatty acid elongation: 1, 2
- Channel-type facilitator: 1, 6
- Respiratory chain: 1, 1
- Polyprenyl Metabolism: 1, 0
- Inositol Metabolism: 1, 1
- Other: 1, 0
- Aromatic Acid Breakdown: 1, 1
- Homogentisate Pathway: 1, 1
- Respiration: 1, 1
- Vitamin B6 metabolism: 1, 2
- Alternate Carbon source: 1, 0
- Secondary transporters: 1, 1
- Cofactor and Prosthetic Group Metabolism: 1, 4
- Thiamine metabolism: 1, 1
- Tryptophan metabolism: 1, 1

Biomass reaction Biomass reaction: 0.000215957 10-Formyltetrahydrofolate + 0.497466 L-Alanine + 0.000215957 S-Adenosyl-L-methionine + 0.286451 L-Arginine + 0.233442 L-Asparagine + 0.233442 L-Aspartate + 52.4155 ATP + 0.00504062 Calcium + 0.00504062 Chloride + 0.000557809 Coenzyme A + 9.68419e-05 Co2+ + 0.129292 CTP + 0.000686609 Cu2+ + 0.0886878 L-Cysteine + 0.0253397 DATP + 0.0261638 DCTP + 0.0261638 DGTP + 0.0253397 DTTP + 0.000215957 Flavin adenine dinucleotide oxidized + 0.00650293 Fe2+ + 0.00756142 Fe3+ + 0.254849 L-Glutamine + 0.254849 L-Glutamate + 0.59329 Glycine + 0.208303 GTP + 47.0666 H2O + 0.0917461 L-Histidine + 0.281354 L-Isoleucine + 0.189029 Potassium + 0.436303 L-Leucine + 0.332324 L-Lysine + 0.148832 L-Methionine + 0.00840103 Magnesium + 0.000215957 5,10-Methylenetetrahydrofolate + 0.000669178 Mn2+ + 9.68419e-05 Menaquinol 8 + 0.00177318 Nicotinamide adenine dinucleotide + 0.000432883 Nicotinamide adenine dinucleotide phosphate + 0.179414 L-Phenylalanine + 0.214074 L-Proline + 0.000215957 Pyridoxal 5'-phosphate + 0.000215957 Riboflavin + 0.208977 L-Serine + 0.004201 Sulfate + 0.000215957 5,6,7,8-Tetrahydrofolate + 0.000215957 Thiamine diphosphate + 0.245675 L-Threonine + 0.0550478 L-Tryptophan + 0.133541 L-Tyrosine + 0.0968419 Undecaprenyl-diphospho-N-acetylmuramoyl-(N-acetylglucosamine)-L-ala-D-glu-meso-2,6-diaminopimeloyl-D-ala-D-ala + 0.139553 UTP + 0.409798 L-Valine + 0.000330231 Zinc => 52.2462 ADP + 52.2462 H+ + 52.242 Phosphate + 0.749462 Diphosphate